Degradation of flavonoids - Rhodococcus pseudokoreensis
KEGG pathway rpsk00946
Organism: Rhodococcus pseudokoreensis (Prokaryotes > Bacteria > Actinomycetota > Rhodococcus)
Projected from a reference pathway through KEGG orthologs, so not all of it need apply to this organism.
Class: Metabolism > Biosynthesis of other secondary metabolites

[Reactions]
  Daidzin => Daidzein. Daidzin + H2O <=> Daidzein + beta-D-Glucose (R13051, EC 3.2.1.21). Catalysed by beta-glucosidase: JWS13_41055.
  Genistin => Genistein. Genistin + H2O <=> Genistein + beta-D-Glucose (R13052, EC 3.2.1.21). Catalysed by beta-glucosidase: JWS13_41055.
  Isoquercitrin => Quercetin. Isoquercitrin + H2O <=> Quercetin + beta-D-Glucose (R13065, EC 3.2.1.21). Catalysed by beta-glucosidase: JWS13_41055.
  Naringenin 7-O-beta-D-glucoside => Naringenin. Naringenin 7-O-beta-D-glucoside + H2O <=> Naringenin + beta-D-Glucose (R13081, EC 3.2.1.21). Catalysed by beta-glucosidase: JWS13_41055.
